2686092.3 (emmamglass/ProbioticsAndWomensHealth): Taurine and hypotaurine metabolism
Organism: Halobacillus ihumii
3 reactions and 3 genes.
The model file names no subsystems; reactions are grouped by the subsystem or pathway that their identifiers have in BiGG, VMH, KEGG or MetaCyc, so a group may be only a fragment of its pathway.
The model names genes by KEGG entries, such as hmn:HM131_03880. These are probably homologs, not this organism's own genes.

- Phosphate + Acetyl-CoA <=> Acetylphosphate + CoA in the cytosol. Acetyl-Coa:Phosphate Acetyltransferase (EC 2.3.1.8), encoded by hmn:HM131_03880.
- ATP + Acetate <=> ADP + Acetylphosphate in the cytosol. Acetate Kinase (Ec:2.7.2.1) (EC 2.7.2.15), encoded by hmn:HM131_08055.
- Taurine + (5-L-Glutamyl)-peptide <=> 5-Glutamyl-taurine + Peptide in the cytosol. (5-L-Glutamyl)-Peptide:Taurine 5-Glutamyltransferase (EC 2.3.2.2), encoded by hhd:HBHAL_1775.